Escherichia coli WP2-W18-ESBL-10
================================

Carbohydrate-active enzymes of this genome, by CAZy family (locus or protein name [GenBank protein]).
Taxonomy ID: 562
Lineage: cellular organisms; Bacteria; Pseudomonadati; Pseudomonadota; Gammaproteobacteria; Enterobacterales; Enterobacteriaceae; Escherichia
Glycoside Hydrolases (GH) in 13 proteins; GlycosylTransferases (GT) in 4 proteins

GH2 (3): WP2W18E10_22760 (UidA) [BBQ44735.1]; WP2W18E10_10320 (LacZ) [BBQ43491.1]; WP2W18E10_38260 (EbgA) [BBQ46285.1]
GH24 (1): WP2W18E10_24090 (RrrD) [BBQ44868.1]
GH31 (4): WP2W18E10_43860 (YihQ) [BBQ46845.1]; WP2W18E10_00760 [BBQ42535.1]; WP2W18E10_34880 [BBQ45947.1]; WP2W18E10_14700 [BBQ43929.1]
GH63 (1): WP2W18E10_38310 (YgjK) [BBQ46290.1]
GH127 (1): WP2W18E10_01550 [BBQ42614.1]
GH186 (2): WP2W18E10_17630 (MdoG) [BBQ44222.1]; WP2W18E10_21000 (MdoD) [BBQ44559.1]
GHnc (1): WP2W18E10_18120 (YceG) [BBQ44271.1]
GT119 (2): WP2W18E10_13000 (MrdB) [BBQ43759.1]; WP2W18E10_07860 (FtsW) [BBQ43245.1]
GT120 (1): WP2W18E10_44680 (WzyE) [BBQ46927.1]
GT121 (1): WP2W18E10_01160 (WaaL) [BBQ42575.1]